Pathway: Carbapenem biosynthesis - Pseudomonas tensinigenes
KEGG pathway ptz00332
Organism: Pseudomonas tensinigenes (Prokaryotes > Bacteria > other Gammaproteobacteria > Pseudomonas)
The steps and any description are KEGG's general ones. This genome's genes are matched to them by orthology.
Class: Metabolism > Biosynthesis of other secondary metabolites

## Reactions
  L-Glutamate => L-Glutamyl 5-phosphate. ATP + L-Glutamate <=> ADP + L-Glutamyl 5-phosphate (R00239, EC 2.7.2.11). Catalysed by glutamate 5-kinase: proB (HU718_026240).
  L-Glutamyl 5-phosphate => L-Glutamate 5-semialdehyde. L-Glutamate 5-semialdehyde + Orthophosphate + NADP+ <=> L-Glutamyl 5-phosphate + NADPH + H+ (R03313, EC 1.2.1.41). Catalysed by glutamate-5-semialdehyde dehydrogenase: HU718_012240, HU718_026850.
